Terpenoid biosynthesis in Plenodomus tracheiphilus IPT5

Class: Secondary metabolite biosynthesis. Proteins placed by automatic annotation (unreviewed entries).

Member: 4-hydroxybenzoate polyprenyltransferase (EC 2.5.1.39). Genes: T440DRAFT_469673 (A0A6A7B3J6)
  an all-trans-polyprenyl diphosphate + 4-hydroxybenzoate = a 4-hydroxy-3-(all-trans-polyprenyl)benzoate + diphosphate [RHEA:44504]
